Pathway: Folate transport and metabolism - Erythrobacter litoralis DSM 8509
KEGG pathway elq04981
Organism: Erythrobacter litoralis DSM 8509 (Prokaryotes > Bacteria > Alphaproteobacteria > Erythrobacter)
Derived from the reference map by orthology, which does not show that the pathway is active here.
Class: Organismal Systems > Digestive system

Genes
  Ga0102493_112712: 5-formyltetrahydrofolate cyclo-ligase [K01934; EC 6.3.3.2]
  Ga0102493_111051: dihydrofolate reductase [K00287; EC 1.5.1.3]
  Ga0102493_112622: glycine hydroxymethyltransferase [K00600; EC 2.1.2.1]
  Ga0102493_112718: thymidylate synthase [K00560; EC 2.1.1.45]
  Ga0102493_111610: 5-methyltetrahydrofolate--homocysteine methyltransferase [K00548; EC 2.1.1.13]
  Ga0102493_111611: 5-methyltetrahydrofolate--homocysteine methyltransferase [K00548; EC 2.1.1.13]
